Protein pupylation in Corynebacterium endometrii

Class: Protein modification. Proteins placed by automatic annotation (unreviewed entries).

Other members. Genes: pafA (CENDO_05765, A0A4P7QFV5)
